# Cell wall organisation > pectin > xylogalacturonan > biosynthesis

Organism: Sequoiadendron giganteum
Source: MapMan bin assignment (PLAZA 5.0)

Cell wall organisation > pectin > xylogalacturonan > biosynthesis > xylogalacturonan xylosyltransferase (4):
SEGI_24129, SEGI_23575, SEGI_30424, SEGI_26425

Identifier: 21.3.4.1
Parent bin: Cell wall organisation > pectin > xylogalacturonan
Child terms with annotated genes: Cell wall organisation > pectin > xylogalacturonan > biosynthesis > xylogalacturonan xylosyltransferase (4)
